Transport in Mucilaginibacter pineti 47C3B
Subsystem of EMBL GEMs Mucilaginibacter pineti 47C3B, a genome-scale metabolic model of Mucilaginibacter pineti 47C3B. It holds 58 reactions and 34 genes.
The model file names no subsystems; reactions are grouped by the subsystem or pathway that their identifiers have in BiGG, VMH, KEGG or MetaCyc, so a group may be only a fragment of its pathway.

1. 2 Phosphoglycolate transport inout via proton symport (2PGLYCt6)
   H+ [extracellular space] + 2-Phosphoglycolate [extracellular space] <=> 2-Phosphoglycolate [cytosol] + H+ [cytosol]

2. 4 aminobenzoate extracellular to cytosol (ABZtex)
   4-Aminobenzoate [extracellular space] <=> 4-Aminobenzoate [cytosol]

3. Adenosine transport in via proton symport (ADNt2)
   Adenosine [extracellular space] + H+ [extracellular space] => Adenosine [cytosol] + H+ [cytosol]
   Genes: WP_091143098.1

4. L-arabinose transport via proton symport (ARBt2r)
   L-Arabinose [extracellular space] + H+ [extracellular space] <=> L-Arabinose [cytosol] + H+ [cytosol]
   Genes: WP_091149695.1 or WP_091156017.1

5. Cadmium transport out via ABC system (CD2abc1), EC 3.6.3.46
   ATP [cytosol] + Cadmium [cytosol] + H2O [cytosol] => ADP [cytosol] + H+ [cytosol] + Phosphate [cytosol] + Cadmium [extracellular space]
   Genes: WP_091155793.1

6. Cadminum transport out via antiport (CD2t4)
   Cadmium [cytosol] + H+ [extracellular space] + Potassium [extracellular space] => H+ [cytosol] + Potassium [cytosol] + Cadmium [extracellular space]
   Genes: WP_091145737.1

7. Choline transport via ABC system (CHLabc)
   ATP [cytosol] + H2O [cytosol] + Choline [extracellular space] => ADP [cytosol] + Choline [cytosol] + H+ [cytosol] + Phosphate [cytosol]
   Genes: WP_091152293.1 and WP_091153456.1

8. Citrate transport in via Ni complex (CITt12)
   Citrate [extracellular space] + H+ [extracellular space] + Nickel [extracellular space] => Citrate [cytosol] + H+ [cytosol] + Nickel [cytosol]

9. Cobalt (Co+2) transport via diffusion (extracellular to cytoplasm) (COBALTt5)
   Co2+ [cytosol] <=> Co2+ [extracellular space]
   Genes: WP_091143250.1

10. Cytosine transport in via proton symport (CSNt2)
   Cytosine [extracellular space] + H+ [extracellular space] => Cytosine [cytosol] + H+ [cytosol]

11. Copper export via ATPase (Cut1), EC 3.6.3.4
   ATP [cytosol] + Cu2+ [cytosol] + H2O [cytosol] => ADP [cytosol] + H+ [cytosol] + Phosphate [cytosol] + Cu2+ [extracellular space]
   Genes: WP_091151245.1

12. Cytidine transport in via proton symport (CYTDt2)
   Cytidine [extracellular space] + H+ [extracellular space] => Cytidine [cytosol] + H+ [cytosol]
   Genes: WP_091143098.1

13. Diacetyl transport out via proton antiport (DACTt3)
   H+ [extracellular space] + Diacetyl [cytosol] => H+ [cytosol] + Diacetyl [extracellular space]

14. Ethanolamine transport inout via proton symport (ETHAt6)
   Ethanolamine [extracellular space] + H+ [extracellular space] => Ethanolamine [cytosol] + H+ [cytosol]
   Genes: WP_091142361.1

15. Iron (II) transport via ABC system (FE2abc)
   ATP [cytosol] + H2O [cytosol] + Fe2+ [extracellular space] => ADP [cytosol] + Fe2+ [cytosol] + H+ [cytosol] + Phosphate [cytosol]
   Genes: WP_091149367.1 or WP_091151314.1

16. Iron  III  dicitrate transport via ABC system (FEDCabc)
   ATP [cytosol] + H2O [cytosol] + 2 Citrate [extracellular space] + Fe3+ [extracellular space] => ADP [cytosol] + 2 Citrate [cytosol] + Fe3+ [cytosol] + H+ [cytosol] + Phosphate [cytosol]

17. D-fructose transport in via proton symport (periplasm) (FRUt3)
   D-Fructose [periplasm] + H+ [periplasm] => D-Fructose [cytosol] + H+ [cytosol]
   Genes: WP_091151871.1

18. Fumarate reversible transport via symport (FUMt2r)
   Fumarate [extracellular space] + H+ [extracellular space] <=> Fumarate [cytosol] + H+ [cytosol]
   Genes: WP_091149753.1

19. D galactose transport in via proton symport (GALt2)
   D-Galactose [extracellular space] + H+ [extracellular space] => D-Galactose [cytosol] + H+ [cytosol]
   Genes: WP_091146267.1 or WP_091156017.1 or WP_091156275.1

20. D-galacturonate transport via proton symport, reversible (GALURt2r)
   D-Galacturonate [extracellular space] + H+ [extracellular space] <=> D-Galacturonate [cytosol] + H+ [cytosol]
   Genes: WP_091143264.1

21. D gluconate transport via proton symport (GLCNt2ir)
   H+ [extracellular space] + D Gluconate [extracellular space] => H+ [cytosol] + D Gluconate [cytosol]

22. D-gluconate transport via proton symport, reversible (GLCNt2r)
   D-Gluconate [extracellular space] + H+ [extracellular space] <=> D-Gluconate [cytosol] + H+ [cytosol]
   Genes: WP_091149698.1

23. D-glucuronate transport via proton symport, reversible (GLCURt2r)
   D-Glucuronate [extracellular space] + H+ [extracellular space] <=> D-Glucuronate [cytosol] + H+ [cytosol]
   Genes: WP_091143264.1

24. Glucan transport via ATP transporter (GLUCAN2abc)
   ATP [cytosol] + H2O [cytosol] + Beta-1,3/1,4-glucan (Barley, n=6, Glc beta1->3,4 Glc) [extracellular space] => ADP [cytosol] + H+ [cytosol] + Phosphate [cytosol] + Beta-1,3/1,4-glucan (Barley, n=6, Glc beta1->3,4 Glc) [cytosol]

25. Glucan transport via ATP transporter (GLUCANabc)
   ATP [cytosol] + H2O [cytosol] + Beta-1,3/1,4-glucan (Barley, n=4, Glc beta1->3,4 Glc) [extracellular space] => ADP [cytosol] + H+ [cytosol] + Phosphate [cytosol] + Beta-1,3/1,4-glucan (Barley, n=4, Glc beta1->3,4 Glc) [cytosol]

26. L glutamate transport via proton symport  reversible (GLUt2r)
   L-Glutamate [extracellular space] + H+ [extracellular space] <=> L-Glutamate [cytosol] + H+ [cytosol]
   Genes: WP_091143444.1

27. Na+/glutamate symport (GLUt4)
   L-Glutamate [extracellular space] + Sodium [extracellular space] => L-Glutamate [cytosol] + Sodium [cytosol]
   Genes: WP_091143444.1

28. Hexadecanoate transport via proton symport (HDCAt2pp)
   H+ [periplasm] + Hexadecanoate (n-C16:0) [periplasm] => H+ [cytosol] + Hexadecanoate (n-C16:0) [cytosol]
   Genes: WP_091148890.1

29. Inosine transport in via proton symport (INSt2)
   H+ [extracellular space] + Inosine [extracellular space] => H+ [cytosol] + Inosine [cytosol]
   Genes: WP_091143098.1

30. Inositol transport in via proton symport (INSTt2)
   H+ [extracellular space] + Myo-Inositol [extracellular space] <=> H+ [cytosol] + Myo-Inositol [cytosol]
   Genes: WP_091156275.1

31. Potassium ABC transporter (Kabc), EC 3.6.3.12
   ATP [cytosol] + H2O [cytosol] + Potassium [extracellular space] => ADP [cytosol] + H+ [cytosol] + Potassium [cytosol] + Phosphate [cytosol]
   Genes: WP_091151140.1 and WP_091151142.1 and WP_091151144.1

32. Lactose transport via PEP:Pyr PTS (LACpts)
   Phosphoenolpyruvate [cytosol] + Lactose [extracellular space] => Pyruvate [cytosol] + Lactose-6-phosphate [cytosol]

33. Laminoribiose transport via ABC-transporter (LMN2abc)
   ATP [cytosol] + H2O [cytosol] + Laminaribiose [extracellular space] => ADP [cytosol] + H+ [cytosol] + Phosphate [cytosol] + Laminaribiose [cytosol]

34. L malate reversible transport via proton symport (MALt2r)
   H+ [extracellular space] + L-Malate [extracellular space] <=> H+ [cytosol] + L-Malate [cytosol]
   Genes: WP_091149753.1

35. Mannotetraose transport via ABC transporter (MANTTRabc)
   ATP [cytosol] + H2O [cytosol] + Mannotetraose [extracellular space] => ADP [cytosol] + H+ [cytosol] + Phosphate [cytosol] + Mannotetraose [cytosol]

36. L-methionine transport via ABC system (METabc)
   ATP [cytosol] + H2O [cytosol] + L-Methionine [extracellular space] => ADP [cytosol] + H+ [cytosol] + L-Methionine [cytosol] + Phosphate [cytosol]
   Genes: WP_091146522.1 and WP_091146526.1 and WP_091146529.1

37. Magnesium transport via ABC system (MG2abc), EC 3.6.3.2
   ATP [cytosol] + H2O [cytosol] + Magnesium [extracellular space] => ADP [cytosol] + H+ [cytosol] + Magnesium [cytosol] + Phosphate [cytosol]
   Genes: WP_091154069.1

38. Magnesium transport in/out via permease (no H+) (MGt5)
   Magnesium [extracellular space] => Magnesium [cytosol]
   Genes: WP_091143213.1 or WP_091143250.1 or WP_091155012.1

39. Manganese transport in via proton symport (MNt2)
   H+ [extracellular space] + Mn2+ [extracellular space] => H+ [cytosol] + Mn2+ [cytosol]
   Genes: WP_091143642.1 or WP_091144784.1 or WP_091154501.1

40. Ammonia ireversible transport (periplasm) (NH4tpp_1)
   H+ [periplasm] + Ammonium [periplasm] => H+ [cytosol] + Ammonium [cytosol]
   Genes: WP_091149612.1

41. Octadecenoate transport via proton symport (OCDCEAt2pp)
   H+ [periplasm] + Octadecenoate (n-C18:1) [periplasm] => H+ [cytosol] + Octadecenoate (n-C18:1) [cytosol]

42. Pdima translocase (PDIMAT)
   Phthiocerol dimycocerosate A (Mtb) [cytosol] => Phthiocerol dimycocerosate A (Mtb) [extracellular space]

43. Inorganic diphosphatase (sodium translocation) (PPANA)
   H2O [cytosol] + Sodium [cytosol] + Diphosphate [cytosol] => H+ [cytosol] + 2 Phosphate [cytosol] + Sodium [extracellular space]
   Genes: WP_091153523.1

44. L-proline transport via ABC system (PROabc)
   ATP [cytosol] + H2O [cytosol] + L-Proline [extracellular space] => ADP [cytosol] + H+ [cytosol] + Phosphate [cytosol] + L-Proline [cytosol]
   Genes: WP_091152293.1 and WP_091153456.1

45. Raffinose transport in via proton symport (RAFFINt2)
   H+ [extracellular space] + Raffinose [extracellular space] => H+ [cytosol] + Raffinose [cytosol]

46. Spermidine transport via ABC system (SPMDabc), EC 3.6.3.31
   ATP [cytosol] + H2O [cytosol] + Spermidine [extracellular space] => ADP [cytosol] + H+ [cytosol] + Phosphate [cytosol] + Spermidine [cytosol]

47. Sulfur diffusion (St)
   Sulfur [extracellular space] <=> Sulfur [cytosol]
   Genes: none (spontaneous)

48. Thiamine transport via ABC system (THMabc)
   ATP [cytosol] + H2O [cytosol] + Thiamin [extracellular space] => ADP [cytosol] + H+ [cytosol] + Phosphate [cytosol] + Thiamin [cytosol]

49. Thymidine transport in via proton symport (THMDt2)
   H+ [extracellular space] + Thymidine [extracellular space] => H+ [cytosol] + Thymidine [cytosol]
   Genes: WP_091143098.1

50. Thymine transport inout via proton symport (THMt6)
   H+ [extracellular space] + Thymine [extracellular space] <=> H+ [cytosol] + Thymine [cytosol]

51. Trehalose transport via PEP:Pyr PTS (TREpts), EC 2.7.1.69
   Phosphoenolpyruvate [cytosol] + Trehalose [extracellular space] => Pyruvate [cytosol] + Alpha,alpha'-Trehalose 6-phosphate [cytosol]

52. Tetradecanoate transport via proton symport (TTDCAt2pp)
   H+ [periplasm] + Tetradecanoate (n-C14:0) [periplasm] => H+ [cytosol] + Tetradecanoate (n-C14:0) [cytosol]

53. Xylotriose ABC transport (XYL3abc)
   ATP [cytosol] + H2O [cytosol] + Xylotriose [extracellular space] => ADP [cytosol] + H+ [cytosol] + Phosphate [cytosol] + Xylotriose [cytosol]

54. Oligo-xylan ABC transport (XYLANabc)
   ATP [cytosol] + H2O [cytosol] + Xylan (4 backbone units, 1 glcur side chain) [extracellular space] => ADP [cytosol] + H+ [cytosol] + Phosphate [cytosol] + Xylan (4 backbone units, 1 glcur side chain) [cytosol]

55. Xylobiose ABC transport (XYLBabc)
   ATP [cytosol] + H2O [cytosol] + Xylobiose [extracellular space] => ADP [cytosol] + H+ [cytosol] + Phosphate [cytosol] + Xylobiose [cytosol]

56. D-xylose transport in via proton symport (XYLt2)
   H+ [extracellular space] + D-Xylose [extracellular space] => H+ [cytosol] + D-Xylose [cytosol]
   Genes: WP_091151871.1 or WP_091156017.1 or WP_091156275.1

57. Citrate transport in via Zn complex (CITt15)
   Citrate [extracellular space] + H+ [extracellular space] + Zinc [extracellular space] => Citrate [cytosol] + H+ [cytosol] + Zinc [cytosol]

58. Zinc transport out via antiport (ZN2t4)
   Zinc [cytosol] + H+ [extracellular space] + Potassium [extracellular space] => H+ [cytosol] + Potassium [cytosol] + Zinc [extracellular space]
   Genes: WP_091145737.1